Organism: Zemynaea arenosa. Proteins placed by automatic annotation (unreviewed entries).

Other members. Genes: cobA (E4L96_11590, A0A4Y9SBP6)

Pathway: siroheme biosynthesis (porphyrin-containing compound metabolism) in Zemynaea arenosa.
